EMBL GEMs Sphingomonas adhaesiva NBRC 15099: Threonine and Lysine Metabolism
Organism: Sphingomonas adhaesiva NBRC 15099
13 reactions and 18 genes.
The model file names no subsystems; reactions are grouped by the subsystem or pathway that their identifiers have in BiGG, VMH, KEGG or MetaCyc, so a group may be only a fragment of its pathway.

reaction | equation | compartment | EC | gene rule | PMID
ASPK: Aspartate kinase | L-Aspartate + ATP <=> 4-Phospho-L-aspartate + ADP | cytosol | 2.7.2.4 | WP_066707009.1 | -
ASAD: Aspartate-semialdehyde dehydrogenase | L-Aspartate 4-semialdehyde + Nicotinamide adenine dinucleotide phosphate + Phosphate <=> 4-Phospho-L-aspartate + H+ + Nicotinamide adenine dinucleotide phosphate - reduced | cytosol | 1.2.1.11 | WP_066708872.1 | -
ATHRDHr: L-allo-threonine dehydrogenase | L-Allo-threonine + Nicotinamide adenine dinucleotide phosphate <=> L-2-Amino-3-oxobutanoate + H+ + Nicotinamide adenine dinucleotide phosphate - reduced | cytosol | 1.1.1.381 | WP_066710985.1 or WP_066711387.1 | -
HSDy: Homoserine dehydrogenase (NADPH) | L-Homoserine + Nicotinamide adenine dinucleotide phosphate <=> L-Aspartate 4-semialdehyde + H+ + Nicotinamide adenine dinucleotide phosphate - reduced | cytosol | 1.1.1.3 | WP_066711454.1 | -
DHDPS: Dihydrodipicolinate synthase | L-Aspartate 4-semialdehyde + Pyruvate => 2,3-Dihydrodipicolinate + H+ + 2 H2O | cytosol | - | WP_066711633.1 | -
DHDPRy: Dihydrodipicolinate reductase (NADPH) | 2,3-Dihydrodipicolinate + H+ + Nicotinamide adenine dinucleotide phosphate - reduced => Nicotinamide adenine dinucleotide phosphate + 2,3,4,5-Tetrahydrodipicolinate | cytosol | 1.3.1.26 | WP_066706523.1 | -
THDPS: Tetrahydrodipicolinate succinylase | H2O + Succinyl-CoA + 2,3,4,5-Tetrahydrodipicolinate => Coenzyme A + N-Succinyl-2-L-amino-6-oxoheptanedioate | cytosol | 2.3.1.117 | WP_066711982.1 | -
SDPTA: Succinyldiaminopimelate transaminase | 2-Oxoglutarate + N-Succinyl-LL-2,6-diaminoheptanedioate <=> L-Glutamate + N-Succinyl-2-L-amino-6-oxoheptanedioate | cytosol | 2.6.1.17 | WP_066706863.1 or WP_066711372.1 | -
HSK: Homoserine kinase | ATP + L-Homoserine => ADP + H+ + O-Phospho-L-homoserine | cytosol | 2.7.1.39 | WP_066712392.1 | -
THRS: Threonine synthase | H2O + O-Phospho-L-homoserine => Phosphate + L-Threonine | cytosol | 4.2.3.1 | WP_066710946.1 or WP_066712593.1 or WP_083956742.1 | -
SDPDS: Succinyl-diaminopimelate desuccinylase | H2O + N-Succinyl-LL-2,6-diaminoheptanedioate => LL-2,6-Diaminoheptanedioate + Succinate | cytosol | 3.5.1.18 | WP_066709047.1 | -
DAPE: Diaminopimelate epimerase | LL-2,6-Diaminoheptanedioate <=> Meso-2,6-Diaminoheptanedioate | cytosol | 5.1.1.7 | WP_066713882.1 | -
DAPDC: Diaminopimelate decarboxylase | Meso-2,6-Diaminoheptanedioate + H+ => CO2 + L-Lysine | cytosol | 4.1.1.20 | WP_066711792.1 or WP_066712436.1 | -